# DNA damage response > DNA repair polymerase activities > DNA polymerase zeta heterodimer

Organism: Spirodela polyrhiza
Source: MapMan bin assignment (MapMan store resource 545)

DNA damage response > DNA repair polymerase activities > DNA polymerase zeta heterodimer > catalytic subunit REV3 (1):
spipo22g0011300

DNA damage response > DNA repair polymerase activities > DNA polymerase zeta heterodimer > processivity subunit REV7 (1):
spipo7g0068100

Identifier: 14.2.6
Parent bin: DNA damage response > DNA repair polymerase activities
Child terms with annotated genes: DNA damage response > DNA repair polymerase activities > DNA polymerase zeta heterodimer > catalytic subunit REV3 (1); DNA damage response > DNA repair polymerase activities > DNA polymerase zeta heterodimer > processivity subunit REV7 (1)
